One subsystem of EMBL GEMs Wolbachia endosymbiont of Drosophila simulans wNo, a genome-scale metabolic model of Wolbachia endosymbiont of Drosophila simulans wNo: 17 reactions and 9 genes.
The model file names no subsystems; reactions are grouped by the subsystem or pathway that their identifiers have in BiGG, VMH, KEGG or MetaCyc, so a group may be only a fragment of its pathway.

- D-Ribulose 5-phosphate <=> D-Arabinose 5-phosphate in the cytosol. Arabinose-5-phosphate isomerase (EC 5.3.1.13), no gene assigned.
- N-acetylmuramate 6-phosphate + H2O => N-Acetyl-D-glucosamine 6-phosphate + D-Lactate in the cytosol. N-acetylmuramate 6-phosphate hydrolase (EC 4.2.1.126), no gene assigned.
- D Arabinose <=> D-Ribulose in the cytosol. L-fucose isomerase (EC 5.3.1.3), encoded by WP_015588488.1.
- H2O + Cyclic diguanosine monophosphate => H+ + 5-Phosphoguanylyl(3->5)guanosine in the cytosol. 3,5-cyclic-nucleotide phosphodiesterase, encoded by WP_015588131.1.
- Glycerol 3-phosphate + NADP+ <=> Dihydroxyacetone phosphate + H+ + NADPH in the cytosol. Glycerol-3-phosphate dehydrogenase (NADP) (EC 1.1.1.94), encoded by WP_015587888.1.
- ATP + D-Galactose <=> ADP + Alpha-D-Galactose 1-phosphate + H+ in the cytosol. Galactokinase (EC 2.7.1.6), no gene assigned.
- Beta D-Galactose => D-Galactose in the periplasm. Aldose-1-epimerase (EC 5.1.3.3), encoded by WP_015588303.1.
- (3S)-3-Hydroxyadipyl-CoA + NAD+ <=> H+ + NADH + 3-Oxoadipyl-CoA in the cytosol. 3-hydroxyadipyl-CoA dehydrogenase (NAD+) (EC 1.1.1.35), no gene assigned.
- 2-Methylcitrate => Cis-2-Methylaconitate + H2O in the cytosol. 2-methylcitrate dehydratase (EC 4.2.1.79), no gene assigned.
- Cis-2-Methylaconitate + H2O <=> Methylisocitrate in the cytosol. 2-methylisocitrate dehydratase (EC 4.2.1.99), encoded by WP_015588205.1.
- H+ + (S)-Methylmalonyl-CoA => CO2 + Propanoyl-CoA in the cytosol. Methylmalonyl-CoA decarboxylase (EC 4.1.1.9), no gene assigned.
- 2-Oxobutanoate + CoA + Ferredoxin (oxidized form 4:2) <=> CO2 + H+ + Propanoyl-CoA + Ferredoxin (reduced form 4:2) in the cytosol. Pyruvate synthase, no gene assigned.
- 3-Methyl-2-oxobutanoate + CoA + Ferredoxin (oxidized form 4:2) <=> CO2 + H+ + Isobutyryl-CoA + Ferredoxin (reduced form 4:2) in the cytosol. 3-methyl-2-oxobutanoate dehydrogenase (ferredoxin), no gene assigned.
- D-Glucose 1-phosphate <=> D-Glucose 6-phosphate in the cytosol. Phosphoglucomutase (EC 5.4.2.5), encoded by WP_015587842.1.
- D-Mannose 1-phosphate <=> D-Mannose 6-phosphate in the cytosol. Phosphomannomutase (EC 5.4.2.8), encoded by WP_015588319.1.
- D-Mannose 6-phosphate <=> D-Fructose 6-phosphate in the cytosol. Mannose-6-phosphate isomerase (EC 5.3.1.8), encoded by WP_015588187.1.
- UDPglucose <=> UDPgalactose in the cytosol. UDPglucose 4-epimerase (EC 5.1.3.2), encoded by WP_015587814.1.

Subsystem: Alternate Carbon Metabolism